# Glyoxylate and dicarboxylate metabolism - Serratia symbiotica
KEGG pathway ssz00630
Organism: Serratia symbiotica (Prokaryotes > Bacteria > Enterobacteria > Serratia)
Genes are placed on KEGG's reference pathway by orthology. The organism may not use every step.
Class: Metabolism > Carbohydrate metabolism

[Reactions]
Glycine => L-Serine. 5,10-Methylenetetrahydrofolate + Glycine + H2O <=> Tetrahydrofolate + L-Serine (R00945, EC 2.1.2.1). Catalysed by glycine hydroxymethyltransferase: glyA (SCc_568).
Glycine => Ammonia. Glycine + Tetrahydrofolate + NAD+ <=> 5,10-Methylenetetrahydrofolate + Ammonia + CO2 + NADH + H+ (R01221, EC 1.4.1.27). Catalysed by dihydrolipoyl dehydrogenase: lpdA (SCc_572).

[Compounds on the reference map, across all species]
Oxygen; CO2; Ammonia; Pyruvate; Acetyl-CoA; L-Glutamate; 2-Oxoglutarate; Hydrogen peroxide; Acetate; Oxaloacetate; Glycine; Succinate; Glyoxylate; L-Aspartate; Formate; L-Glutamine; L-Serine; Succinyl-CoA; Propanoyl-CoA; Glycerone phosphate; Butanoyl-CoA; (S)-Malate; Citrate; Glycolate; Hydroxypyruvate; 3-Phospho-D-glycerate; Oxalate; D-Glycerate; Glycolaldehyde; Isocitrate; Oxalyl-CoA; Acetoacetyl-CoA; cis-Aconitate; meso-Tartaric acid; 2-Phospho-D-glycerate; (S)-Methylmalonyl-CoA; Formyl-CoA; Crotonoyl-CoA; Pentanoyl-CoA; (R,R)-Tartaric acid; Dihydroxyfumarate; 2-Phosphoglycolate; 4-Hydroxy-2-oxoglutarate; 2-Hydroxy-3-oxopropanoate; D-Ribulose 1,5-bisphosphate; (R)-Methylmalonyl-CoA; Ethylene glycol; Mesaconate; 3-Ethylmalate; 3-Oxalomalate; 3-Propylmalate; Formyl phosphate; 2-Hydroxy-3-oxoadipate; 2-Hydroxy-3-oxosuccinate; trans-2,3-Epoxysuccinate; (R)-3-Hydroxybutanoyl-CoA; L-threo-3-Methylaspartate; L-Malyl-CoA; Iminoaspartate; L-erythro-3-Methylmalyl-CoA; 2-Methylfumaryl-CoA; N-Formylderivatives; (2S)-Ethylmalonyl-CoA; (2S)-Methylsuccinyl-CoA; D-erythro-3-Hydroxyaspartate; (2R)-Ethylmalonyl-CoA; D-Ribulose 1-phosphate

[Related pathways]
Glycolysis / Gluconeogenesis; Citrate cycle (TCA cycle); Pentose phosphate pathway; Ascorbate and aldarate metabolism; Purine metabolism; Alanine, aspartate and glutamate metabolism; Glycine, serine and threonine metabolism; Cysteine and methionine metabolism; Pyruvate metabolism; Carbon fixation by Calvin cycle; Vitamin B6 metabolism
